Tyrosine metabolism in Cellulomonas iranensis NBRC 101100 JCM 18110
Subsystem of EMBL GEMs Cellulomonas iranensis NBRC 101100 JCM 18110, a genome-scale metabolic model of Cellulomonas iranensis NBRC 101100 JCM 18110. It holds 3 reactions and 1 gene.
The model file names no subsystems; reactions are grouped by the subsystem or pathway that their identifiers have in BiGG, VMH, KEGG or MetaCyc, so a group may be only a fragment of its pathway.

reaction | equation | compartment | EC | gene rule | PMID
4 carboxy 2 hydroxymuconate 6 semialdehyde dehydrogenase | H2O + NAD+ + 2-Hydroxy-5-carboxymethylmuconate-Semialdehyde → 2 H+ + NADH + 5-Carboxymethyl-2-hydroxymuconate | cytosol | 1.2.1.60 | - | -
5 carboxymethyl 2 hydroxymuconate delta isomerase | 5-Carboxymethyl-2-hydroxymuconate → 5-Carboxy-2-oxohept-3-enedioate | cytosol | 5.3.3.10 | - | -
2-hydroxyhepta-2,4-diene-1,7-dioate isomerase | 2-Hydroxyhepta-2-4-dienedioate ⇌ 2-Oxohept-3-ene-1,7-dioate | cytosol | - | WP_046527903.1 | -